A KEGG organism pathway
Organism: Usitatibacter rugosus (Prokaryotes > Bacteria > Betaproteobacteria > Usitatibacter)
Genes are placed on KEGG's reference pathway by orthology. The organism may not use every step.

Reaction sequence 1:
1. D-Fructose 6-phosphate + D-Glyceraldehyde 3-phosphate <=> D-Erythrose 4-phosphate + D-Xylulose 5-phosphate (R01067, EC 2.2.1.1). Catalysed by transketolase: tktA (DSM104443_03744).
2. D-Erythrose 4-phosphate + D-Fructose 6-phosphate <=> Sedoheptulose 7-phosphate + D-Glyceraldehyde 3-phosphate. Sedoheptulose 7-phosphate + D-Glyceraldehyde 3-phosphate <=> D-Erythrose 4-phosphate + D-Fructose 6-phosphate (R08575, EC 2.2.1.2). Catalysed by transaldolase: tal (DSM104443_02994).
3. Sedoheptulose 7-phosphate + D-Glyceraldehyde 3-phosphate <=> D-Ribose 5-phosphate + D-Xylulose 5-phosphate (R01641, EC 2.2.1.1). Catalysed by transketolase: tktA.
4. D-Xylulose 5-phosphate <=> D-Ribulose 5-phosphate. D-Ribulose 5-phosphate <=> D-Xylulose 5-phosphate (R01529, EC 5.1.3.1). Catalysed by ribulose-phosphate 3-epimerase: rpe (DSM104443_00413).
5. D-Ribulose 5-phosphate <=> D-Ribose 5-phosphate. D-Ribose 5-phosphate <=> D-Ribulose 5-phosphate (R01056, EC 5.3.1.6). Catalysed by ribose 5-phosphate isomerase A: rpiA (DSM104443_03735).

Reaction sequence 2 (genes listed for only part of it):
1. beta-D-Glucose 6-phosphate => D-Glucono-1,5-lactone 6-phosphate. Reaction R02736 or R10907. No gene is listed for this step.
2. D-Glucono-1,5-lactone 6-phosphate => 6-Phospho-D-gluconate. Reaction R02035. No gene is listed for this step.
3. 6-Phospho-D-gluconate => D-Ribulose 5-phosphate. Reaction R01528 or R10221. No gene is listed for this step.
4. D-Ribulose 5-phosphate <=> D-Xylulose 5-phosphate. Reaction R01529 (rpe), as in step 4 of reaction sequence 1.
5. From the product of step 3: D-Ribulose 5-phosphate <=> D-Ribose 5-phosphate. Reaction R01056 (rpiA), as in step 5 of reaction sequence 1.
6. D-Ribose 5-phosphate + D-Xylulose 5-phosphate <=> Sedoheptulose 7-phosphate + D-Glyceraldehyde 3-phosphate. Reaction R01641 (tktA), as in step 3 of reaction sequence 1.
7. Sedoheptulose 7-phosphate + D-Glyceraldehyde 3-phosphate <=> D-Erythrose 4-phosphate + D-Fructose 6-phosphate. Reaction R08575 (tal), as in step 2 of reaction sequence 1.
8. D-Erythrose 4-phosphate + D-Xylulose 5-phosphate <=> D-Fructose 6-phosphate + D-Glyceraldehyde 3-phosphate. Reaction R01067 (tktA), as in step 1 of reaction sequence 1.
9. D-Fructose 6-phosphate <=> alpha-D-Glucose 6-phosphate. alpha-D-Glucose 6-phosphate <=> D-Fructose 6-phosphate (R13199, EC 5.3.1.9). Catalysed by glucose-6-phosphate isomerase: pgi (DSM104443_03385).
10. alpha-D-Glucose 6-phosphate <=> beta-D-Glucose 6-phosphate (R02739, EC 5.3.1.9). Catalysed by glucose-6-phosphate isomerase: pgi.

Reaction sequence 3 (genes listed for only part of it):
1. D-Ribulose 5-phosphate + Formaldehyde <=> D-arabino-Hex-3-ulose 6-phosphate. Reaction R05338. No gene is listed for this step.
2. D-arabino-Hex-3-ulose 6-phosphate <=> D-Fructose 6-phosphate. Reaction R05339. No gene is listed for this step.
3. D-Fructose 6-phosphate => D-Fructose 1,6-bisphosphate. ATP + D-Fructose 6-phosphate <=> ADP + D-Fructose 1,6-bisphosphate (R00756, EC 2.7.1.11). Catalysed by ATP-dependent phosphofructokinase / diphosphate-dependent phosphofructokinase: pfp (DSM104443_03254).
4. D-Fructose 1,6-bisphosphate <=> D-Glyceraldehyde 3-phosphate. D-Fructose 1,6-bisphosphate <=> Glycerone phosphate + D-Glyceraldehyde 3-phosphate (R01068, EC 4.1.2.13). Catalysed by fructose-bisphosphate aldolase, class II: cbbA (DSM104443_03754).

Further reactions:
  D-Ribose 5-phosphate <=> 5-Phospho-alpha-D-ribose 1-diphosphate. ATP + D-Ribose 5-phosphate <=> AMP + 5-Phospho-alpha-D-ribose 1-diphosphate (R01049, EC 2.7.6.1). Catalysed by ribose-phosphate pyrophosphokinase: prs (DSM104443_00376).
  D-Xylulose 5-phosphate => D-Glyceraldehyde 3-phosphate. D-Xylulose 5-phosphate + Orthophosphate <=> Acetyl phosphate + D-Glyceraldehyde 3-phosphate + H2O (R01621, EC 4.1.2.9). Catalysed by xylulose-5-phosphate/fructose-6-phosphate phosphoketolase: xpkA (DSM104443_02993).
  D-Fructose 6-phosphate <=> D-Fructose 1,6-bisphosphate. Diphosphate + D-Fructose 6-phosphate <=> Orthophosphate + D-Fructose 1,6-bisphosphate (R00764, EC 2.7.1.90). Catalysed by ATP-dependent phosphofructokinase / diphosphate-dependent phosphofructokinase: pfp.
  alpha-D-Glucose 6-phosphate <=> beta-D-Fructose 6-phosphate (R02740, EC 5.3.1.9). Catalysed by glucose-6-phosphate isomerase: pgi.
  D-Gluconic acid <=> 2-Keto-D-gluconic acid. D-Gluconic acid + NADP+ <=> 2-Keto-D-gluconic acid + NADPH + H+ (R01739, EC 1.1.1.215). Catalysed by glyoxylate/hydroxypyruvate/2-ketogluconate reductase: ghrB (DSM104443_03503).
  D-Glycerate => 2-Phospho-D-glycerate. D-Glycerate + ATP <=> 2-Phospho-D-glycerate + ADP (R08572, EC 2.7.1.165). Catalysed by glycerate 2-kinase: ttuD (DSM104443_03618).
  D-Glucono-1,5-lactone => D-Gluconic acid. D-Glucono-1,5-lactone + H2O <=> D-Gluconic acid (R01519, EC 3.1.1.17). Catalysed by gluconolactonase: DSM104443_00883, gnl_1 (DSM104443_01145), gnl_2 (DSM104443_03940).
  alpha-D-Ribose 1-phosphate <=> D-Ribose 5-phosphate (R01057, EC 5.4.2.2). Catalysed by phosphomannomutase / phosphoglucomutase: algC (DSM104443_02895).
  beta-D-Glucose <=> D-Glucono-1,5-lactone. beta-D-Glucose + NAD+ <=> D-Glucono-1,5-lactone + NADH + H+ (R01520, EC 1.1.1.47). Catalysed by glucose 1-dehydrogenase: bacC (DSM104443_03850).
  beta-D-Glucose <=> D-Glucono-1,5-lactone. beta-D-Glucose + NADP+ <=> D-Glucono-1,5-lactone + NADPH + H+ (R01521, EC 1.1.1.47). Catalysed by glucose 1-dehydrogenase: bacC.

The pathway described above: Pentose phosphate pathway - Usitatibacter rugosus
KEGG pathway uru00030
Class: Metabolism > Carbohydrate metabolism

The pentose phosphate pathway is a process of glucose turnover that produces NADPH as reducing equivalents and pentoses as essential parts of nucleotides. There are two different phases in the pathway. One is irreversible oxidative phase in which glucose-6P is converted to ribulose-5P by oxidative decarboxylation, and NADPH is generated. The other is reversible non-oxidative phase in which phosphorylated sugars are interconverted to generate xylulose-5P, ribulose-5P, and ribose-5P. Phosphoribosyl pyrophosphate (PRPP) formed from ribose-5P is an activated compound used in the biosynthesis of histidine and purine/pyrimidine nucleotides. This pathway map also shows the Entner-Doudoroff pathway where 6-P-gluconate is dehydrated and then cleaved into pyruvate and glyceraldehyde-3P.

Modules complete in this genome:
  PRPP biosynthesis, ribose-5P => PRPP (M00005)
  Pentose phosphate pathway, non-oxidative phase, fructose-6P => ribose-5P (M00007)
